# Protein biosynthesis > ribosome biogenesis > large ribosomal subunit (LSU) > LSU proteome > component uL10

Organism: Lotus japonicus
Source: MapMan bin assignment (MapMan store resource 543)

Genes assigned to this bin (1):
- lotjagi1g1v0079600

Identifier: 17.1.2.1.9
Parent bin: Protein biosynthesis > ribosome biogenesis > large ribosomal subunit (LSU) > LSU proteome
